Organism: Mus musculus (translated from human by orthology)

Regulation collected from pathway and interaction resources:
Binding partners, no direction known: Arpc3 [HPRD, SPIKE; PMID 16169070]; Zbtb16 [HPRD, SPIKE; PMID 16169070]

Target: Thnsl2
Identifier: Q80W22
Protein name: Threonine synthase-like 2